# Ribosome - Anaerotignum propionicum
KEGG pathway cpro03010
Organism: Anaerotignum propionicum (Prokaryotes > Bacteria > Clostridia > Anaerotignum)
Genes are placed on KEGG's reference pathway by orthology. The organism may not use every step.
Class: Genetic Information Processing > Translation

Genes
* CPRO_05060: 16S ribosomal RNA [K01977]
* CPRO_09790: 16S ribosomal RNA [K01977]
* CPRO_16120: 16S ribosomal RNA [K01977]
* CPRO_22580: 16S ribosomal RNA [K01977]
* CPRO_24580: 16S ribosomal RNA [K01977]
* CPRO_24850: 16S ribosomal RNA [K01977]
* CPRO_28840: 16S ribosomal RNA [K01977]
* CPRO_03540: 23S ribosomal RNA [K01980]
* CPRO_09800: 23S ribosomal RNA [K01980]
* CPRO_16110: 23S ribosomal RNA [K01980]
* CPRO_22570: 23S ribosomal RNA [K01980]
* CPRO_24570: 23S ribosomal RNA [K01980]
* CPRO_24810: 23S ribosomal RNA [K01980]
* CPRO_28800: 23S ribosomal RNA [K01980]
* CPRO_03550: 5S ribosomal RNA [K01985]
* CPRO_09810: 5S ribosomal RNA [K01985]
* CPRO_16100: 5S ribosomal RNA [K01985]
* CPRO_22540: 5S ribosomal RNA [K01985]
* CPRO_24560: 5S ribosomal RNA [K01985]
* CPRO_24800: 5S ribosomal RNA [K01985]
* CPRO_24840: 5S ribosomal RNA [K01985]
* CPRO_28830: 5S ribosomal RNA [K01985]
* CPRO_25380: hypothetical protein [K02945]
* rpsB (CPRO_15680): 30S ribosomal protein S2 [K02967]
* rpsC (CPRO_05440): 30S ribosomal protein S3 [K02982]
* rpsD_2 (CPRO_05670): 30S ribosomal protein S4 [K02986]
* rpsE (CPRO_05550): 30S ribosomal protein S5 [K02988]
* rpsF (CPRO_00570): 30S ribosomal protein S6 [K02990]
* rpsG (CPRO_26000): 30S ribosomal protein S7 [K02992]
* rpsH (CPRO_05520): 30S ribosomal protein S8 [K02994]
* rpsI (CPRO_05770): 30S ribosomal protein S9 [K02996]
* rpsJ (CPRO_05370): 30S ribosomal protein S10 [K02946]
* rpsK (CPRO_05650): 30S ribosomal protein S11 [K02948]
* rpsL (CPRO_26010): 30S ribosomal protein S12 [K02950]
* rpsM (CPRO_05640): 30S ribosomal protein S13 [K02952]
* rpsN1 (CPRO_05510): 30S ribosomal protein S14 [K02954]
* rpsO (CPRO_25190): 30S ribosomal protein S15 [K02956]
* rpsP (CPRO_20370): 30S ribosomal protein S16 [K02959]
* rpsQ (CPRO_05470): 30S ribosomal protein S17 [K02961]
* rpsR (CPRO_00590): 30S ribosomal protein S18 [K02963]
* rpsS (CPRO_05420): 30S ribosomal protein S19 [K02965]
* rpsT (CPRO_06640): 30S ribosomal protein S20 [K02968]
* rpsU (CPRO_02680): 30S ribosomal protein S21 [K02970]
* rplA (CPRO_26110): 50S ribosomal protein L1 [K02863]
* rplB (CPRO_05410): 50S ribosomal protein L2 [K02886]
* rplC (CPRO_05380): 50S ribosomal protein L3 [K02906]
* rplD (CPRO_05390): 50S ribosomal protein L4 [K02926]
* rplE (CPRO_05500): 50S ribosomal protein L5 [K02931]
* rplF (CPRO_05530): 50S ribosomal protein L6 [K02933]
* rplI (CPRO_26420): 50S ribosomal protein L9 [K02939]
* rplJ (CPRO_26100): 50S ribosomal protein L10 [K02864]
* rplK (CPRO_26120): 50S ribosomal protein L11 [K02867]
* rplL (CPRO_26090): 50S ribosomal protein L7/L12 [K02935]
* rplM (CPRO_05760): 50S ribosomal protein L13 [K02871]
* rplN (CPRO_05480): 50S ribosomal protein L14 [K02874]
* rplO (CPRO_05570): 50S ribosomal protein L15 [K02876]
* rplP (CPRO_05450): 50S ribosomal protein L16 [K02878]
* rplQ (CPRO_05690): 50S ribosomal protein L17 [K02879]
* rplR (CPRO_05540): 50S ribosomal protein L18 [K02881]
* rplS (CPRO_04290): 50S ribosomal protein L19 [K02884]
* rplT (CPRO_15020): 50S ribosomal protein L20 [K02887]
* rplU (CPRO_04030): 50S ribosomal protein L21 [K02888]
* rplV (CPRO_05430): 50S ribosomal protein L22 [K02890]
* rplW (CPRO_05400): 50S ribosomal protein L23 [K02892]
* rplX (CPRO_05490): 50S ribosomal protein L24 [K02895]
* rpmA (CPRO_04050): 50S ribosomal protein L27 [K02899]
* rpmB (CPRO_22780): 50S ribosomal protein L28 [K02902]
* rpmC (CPRO_05460): 50S ribosomal protein L29 [K02904]
* rpmD (CPRO_05560): 50S ribosomal protein L30 [K02907]
* rpmE (CPRO_28930): 50S ribosomal protein L31 [K02909]
* rpmF (CPRO_23780): 50S ribosomal protein L32 [K02911]
* rpmH (CPRO_30280): 50S ribosomal protein L34 [K02914]
* rpmI (CPRO_15010): 50S ribosomal protein L35 [K02916]
* rpmJ (CPRO_05630): 50S ribosomal protein L36 [K02919]
